Measles - Budorcas taxicolor (takin)
KEGG pathway btax05162
Organism: Budorcas taxicolor (takin) (Eukaryotes > Animals > Mammals > Artiodactyla)
Projected from a reference pathway through KEGG orthologs, so not all of it need apply to this organism.
Class: Human Diseases > Infectious disease: viral

Interactions and regulation (reference wiring, genes placed by orthology)
  128061313 [CD46] group (128061313 [CD46], 128061314 [CD46], 128061329 [CD46], 128063408 [CD46]) binds MSN.
  RIGI activates MAVS.
  MAVS activates TRAF3/128051762 [TRAF3] and CHUK/IKBKB/IKBKG.
  TRAF3/128051762 [TRAF3] activates the complex of IKBKE + TBK1.
  The complex of IKBKE + TBK1 activates IRF3 by phosphorylation.
  IRF3 induces expression of 128052429 [IFNA] group (128052429 [IFNA], 128052430 [IFNA], 128052431 [IFNA], 128052432 [IFNA], 128052433 [IFNA], 128052459 [IFNA], 128052476 [IFNA], 128052682 [IFNA], 128052694 [IFNA], 128052696 [IFNA], 128052697 [IFNA], 128052706 [IFNA]) and 128052625 [IFNB] group (128052625 [IFNB], 128052626 [IFNB], 128052627 [IFNB], 128052628 [IFNB], 128052635 [IFNB], 128052636 [IFNB], 128052637 [IFNB], 128052638 [IFNB], 128052639 [IFNB], 128052640 [IFNB], 128052652 [IFNB]).
  CHUK/IKBKB/IKBKG activates NFKBIB/NFKBIA.
  IFIH1 activates MAVS.
  NFKB1/RELA induces expression of 128052429 [IFNA] group and 128052625 [IFNB] group.
  TLR2/TLR4 activates MYD88.
  MYD88 activates IRAK1/IRAK4.
  IRAK1/IRAK4 activates TRAF6.
  TRAF6 activates the complex of MAP3K7 + TAB2.
  The complex of MAP3K7 + TAB2 activates CHUK/IKBKB/IKBKG by phosphorylation.
  The complex of MAP3K7 + TAB2 indirectly activates MAPK8/MAPK10/MAPK9.
  MAPK8/MAPK10/MAPK9 activates JUN/FOS.
  JUN/FOS induces expression of IL1A/IL1B, IL6 and IL12A/IL12B.
  TLR7/TLR9 activates MYD88.
  IRAK1/IRAK4 activates IRF7.
  IRF7 induces expression of 128052429 [IFNA] group and 128052625 [IFNB] group.
  128052430 [IFNA] group (128052429 [IFNA], 128052430 [IFNA], 128052431 [IFNA], 128052432 [IFNA], 128052433 [IFNA], 128052459 [IFNA], 128052476 [IFNA], 128052682 [IFNA], 128052694 [IFNA], 128052696 [IFNA], 128052697 [IFNA], 128052706 [IFNA], 128052625 [IFNB], 128052626 [IFNB], 128052627 [IFNB], 128052628 [IFNB], 128052635 [IFNB], 128052636 [IFNB], 128052637 [IFNB], 128052638 [IFNB], 128052639 [IFNB], 128052640 [IFNB], 128052652 [IFNB]) activates IFNAR1/128055500 [IFNAR2].
  IFNAR1/128055500 [IFNAR2] binds JAK1/TYK2.
  JAK1/TYK2 activates STAT1/STAT2 by phosphorylation.
  STAT1/STAT2 binds IRF9.
  IRF9 induces expression of OAS2 group (OAS2, OAS1, 128062104 [OAS], 128062381 [OAS]), ADAR, MX1/MX2 and EIF2AK2.
  RACK1 binds IFNAR1/128055500 [IFNAR2] and STAT1/STAT2.
  TNFAIP3 inhibits TRAF6.
  NFKB1/RELA induces expression of IL1A/IL1B, IL6 and IL12A/IL12B.
  EIF2AK2 phosphorylates EIF2S1.
  FASLG activates FAS.
  FAS activates FADD.
  FADD activates CASP8.
  CASP8 activates CASP3 and BID.
  BID activates BAX and BAK1.
  RCHY1 inhibits TP53/128049822 [TP53] by ubiquitination.
  TP73 induces expression of BBC3.
  TRADD activates FADD.
  BAD inhibits BCL2 and BCL2L1/128059210 [BCL2L1].
  BCL2 inhibits BAX and BAK1.
  128046227 [CYC] group (128046227 [CYC], 128053843 [CYC], 128053924 [CYC], 128054019 [CYC], 128069489 [CYC]) activates CASP9.
  CASP9 activates CASP3.
  APAF1 activates CASP9.
  CDKN1B inhibits the complex of CCND1 group (CCND1, CCND2, CCND3, CCNE2, CCNE1) + CDK4/CDK6/CDK2.
  IL2 activates IL2RA/IL2RB/IL2RG.
  IL2RA/IL2RB/IL2RG binds JAK1/JAK3.
  JAK1/JAK3 activates STAT3/STAT5B/128065012 [STAT5A] by phosphorylation.
  CD28 indirectly activates PIK3R3 group (PIK3R3, PIK3R2, PIK3R1, PIK3CB, PIK3CD, PIK3CA).
  PIK3R3 group activates Phosphatidylinositol-3,4,5-trisphosphate.
  Phosphatidylinositol-3,4,5-trisphosphate activates AKT3/AKT2/AKT1.
  AKT3/AKT2/AKT1 inhibits GSK3B by phosphorylation.
  CBLB inhibits PIK3R3 group by ubiquitination.
  SLAMF1 inhibits and represses expression of IL12A/IL12B.
  FCGR2B inhibits and represses expression of IL12A/IL12B.

Genes
  PIK3CB (128045803): phosphatidylinositol 4,5-bisphosphate 3-kinase catalytic subunit beta isoform [K00922; EC 2.7.1.153]
  PIK3CD (128061813): phosphatidylinositol 4,5-bisphosphate 3-kinase catalytic subunit delta isoform isoform X1 [K00922; EC 2.7.1.153]
  PIK3CA (128068699): phosphatidylinositol 4,5-bisphosphate 3-kinase catalytic subunit alpha isoform [K00922; EC 2.7.1.153]
  APAF1 (128048021): apoptotic protease-activating factor 1 [K02084]
  CDK4 (128047322): cyclin-dependent kinase 4 [K02089; EC 2.7.11.22]
  CDK6 (128046639): cyclin-dependent kinase 6 [K02091; EC 2.7.11.22]
  BAD (128068977): bcl2-associated agonist of cell death [K02158]
  BAX (128064207): apoptosis regulator BAX [K02159]
  BCL2 (128067358): apoptosis regulator Bcl-2 isoform X1 [K02161]
  CASP3 (128068336): caspase-3 [K02187; EC 3.4.22.56]
  CDK2 (128047622): cyclin-dependent kinase 2 isoform X1 [K02206; EC 2.7.11.22]
  FADD (128068641): FAS-associated death domain protein [K02373]
  NFKB1 (128049417): nuclear factor NF-kappa-B p105 subunit isoform X1 [K02580]
  NFKBIB (128063416): NF-kappa-B inhibitor beta [K02581]
  PIK3R3 (128044474): phosphatidylinositol 3-kinase regulatory subunit gamma [K02649]
  PIK3R2 (128050540): phosphatidylinositol 3-kinase regulatory subunit beta [K02649]
  PIK3R1 (128066235): phosphatidylinositol 3-kinase regulatory subunit alpha [K02649]
  GSK3B (128043889): glycogen synthase kinase-3 beta isoform X1 [K03083; EC 2.7.11.26]
  CSNK2A1 (128058293): casein kinase II subunit alpha [K03097; EC 2.7.11.1]
  CSNK2A2 (128063252): casein kinase II subunit alpha' isoform X1 [K03097; EC 2.7.11.1]
  CSNK2B (128056158): casein kinase II subunit beta [K03115]
  TRADD (128063092): tumor necrosis factor receptor type 1-associated DEATH domain protein [K03171]
  128051762: TNF receptor-associated factor 3 [K03174]
  TRAF3 (128066664): TNF receptor-associated factor 3 [K03174]
  TRAF6 (128060227): TNF receptor-associated factor 6 [K03175; EC 2.3.2.27]
  EIF2S1 (128054117): eukaryotic translation initiation factor 2 subunit 1 [K03237]
  EIF3H (128059304): translation initiation factor 3 subunit H [K03247]
  HSPA6 (128044370): heat shock 70 kDa protein 6 [K03283]
  128055080: heat shock 70 kDa protein 1A [K03283]
  128055295: heat shock 70 kDa protein 1-like [K03283]
  HSPA8 (128061031): heat shock cognate 71 kDa protein isoform X1 [K03283]
  128061313: membrane cofactor protein [K04007]
  128061314: membrane cofactor protein [K04007]
  128061329: membrane cofactor protein [K04007]
  128063408: membrane cofactor protein [K04007]
  FOS (128053951): protein c-Fos [K04379]
  IL1A (128056679): interleukin-1 alpha [K04383]
  FASLG (128061812): tumor necrosis factor ligand superfamily member 6 [K04389]
  FAS (128067871): tumor necrosis factor receptor superfamily member 6 [K04390]
  CASP8 (128064775): caspase-8 [K04398; EC 3.4.22.61]
  CASP9 (128061241): caspase-9 [K04399; EC 3.4.22.62]
  TAB2 (128053126): TGF-beta-activated kinase 1 and MAP3K7-binding protein 2 [K04404]
  MAP3K7 (128053252): mitogen-activated protein kinase kinase kinase 7 [K04427; EC 2.7.11.25]
  MAPK8 (128047244): mitogen-activated protein kinase 8 isoform X1 [K04440; EC 2.7.11.24]
  MAPK10 (128049619): mitogen-activated protein kinase 10 [K04440; EC 2.7.11.24]
  MAPK9 (128051495): mitogen-activated protein kinase 9 isoform X1 [K04440; EC 2.7.11.24]
  JUN (128044447): transcription factor Jun [K04448]
  128049822: LOW QUALITY PROTEIN: cellular tumor antigen p53-like [K04451]
  TP53 (128064672): cellular tumor antigen p53 [K04451]
  AKT3 (128061491): RAC-gamma serine/threonine-protein kinase [K04456; EC 2.7.11.1]
  AKT2 (128063870): RAC-beta serine/threonine-protein kinase [K04456; EC 2.7.11.1]
  AKT1 (128067048): RAC-alpha serine/threonine-protein kinase [K04456; EC 2.7.11.1]
  CHUK (128067677): inhibitor of nuclear factor kappa-B kinase subunit alpha isoform X1 [K04467; EC 2.7.11.10]
  CCND1 (128069030): G1/S-specific cyclin-D1 [K04503]
  IL1B (128056569): interleukin-1 beta [K04519]
  BCL2L1 (128058470): bcl-2-like protein 1 [K04570]
  128059210: LOW QUALITY PROTEIN: bcl-2-like protein 1 [K04570]
  STAT3 (128065049): signal transducer and activator of transcription 3 isoform X1 [K04692]
  IRF9 (128054182): interferon regulatory factor 9 isoform X1 [K04693]
  BID (128047923): BH3-interacting domain death agonist [K04726]
  MYD88 (128049046): myeloid differentiation primary response protein MyD88 [K04729]
  IRAK1 (128069805): interleukin-1 receptor-associated kinase 1 [K04730; EC 2.7.11.1]
  IRAK4 (128048533): interleukin-1 receptor-associated kinase 4 [K04733; EC 2.7.11.1]
  NFKBIA (128066643): NF-kappa-B inhibitor alpha [K04734]
  RELA (128068546): transcription factor p65 [K04735]
  IL2RA (128058762): interleukin-2 receptor subunit alpha [K05068]
  IL2RB (128048204): interleukin-2 receptor subunit beta [K05069]
  IL2RG (128070243): cytokine receptor common subunit gamma [K05070]
  IFNAR1 (128044048): interferon alpha/beta receptor 1 [K05130]
  128055500: interferon receptor 2 [K05131]
  TLR7 (128070301): toll-like receptor 7 [K05404]
  IL6 (128046952): interleukin-6 [K05405]
  IL12A (128050368): interleukin-12 subunit alpha isoform X1 [K05406]
  TBK1 (128047841): serine/threonine-protein kinase TBK1 [K05410; EC 2.7.11.10]
  IRF3 (128062922): interferon regulatory factor 3 isoform X1 [K05411]
  128052429: interferon alpha [K05414]
  128052430: interferon alpha [K05414]
  128052431: interferon alpha [K05414]
  128052432: interferon alpha [K05414]
  128052433: interferon alpha [K05414]
  128052459: interferon alpha [K05414]
  128052476: interferon alpha [K05414]
  128052682: interferon alpha [K05414]
  128052694: interferon alpha [K05414]
  128052696: interferon alpha [K05414]
  128052697: interferon alpha [K05414]
  128052706: interferon alpha [K05414]
  128052625: interferon beta [K05415]
  128052626: interferon beta [K05415]
  128052627: interferon beta [K05415]
  128052628: interferon beta [K05415]
  128052635: interferon beta [K05415]
  128052636: interferon beta [K05415]
  128052637: interferon beta [K05415]
  128052638: interferon beta [K05415]
  128052639: interferon beta [K05415]
  128052640: interferon beta [K05415]
  128052652: interferon beta [K05415]
  IL12B (128051514): interleukin-12 subunit beta [K05425]
  IL2 (128062529): interleukin-2 [K05429]
  MSN (128070048): moesin [K05763]
  128060506: T-cell surface glycoprotein CD3 delta chain [K06450]
  128060834: T-cell surface glycoprotein CD3 epsilon chain [K06451]
  128060507: T-cell surface glycoprotein CD3 gamma chain [K06452]
  CD28 (128060911): T-cell-specific surface glycoprotein CD28 [K06470]
  SLAMF1 (128045399): signaling lymphocytic activation molecule family member 1 [K06536]
  128051168: CD209 antigen-like protein E isoform X1 [K06563]
  CDKN1B (128047650): cyclin-dependent kinase inhibitor 1B [K06624]
  CCNE2 (128059332): G1/S-specific cyclin-E2 [K06626]
  CCNE1 (128063478): G1/S-specific cyclin-E1 [K06626]
  IKBKB (128068238): inhibitor of nuclear factor kappa-B kinase subunit beta isoform X1 [K07209; EC 2.7.11.10]
  IKBKG (128069947): NF-kappa-B essential modulator isoform X1 [K07210]
  IKBKE (128061603): inhibitor of nuclear factor kappa-B kinase subunit epsilon [K07211; EC 2.7.11.10]
  RAB9A (128069847): ras-related protein Rab-9A [K07899]
  RAB9B (128070449): ras-related protein Rab-9B [K07900]
  128046227: cytochrome c [K08738]
  128053843: cytochrome c [K08738]
  128053924: cytochrome c [K08738]
  128054019: cytochrome c [K08738]
  128069489: cytochrome c [K08738]
  IRF7 (128068703): interferon regulatory factor 7 [K09447]
  BBC3 (128064189): bcl-2-binding component 3 [K10132]
  RCHY1 (128049687): RING finger and CHY zinc finger domain-containing protein 1 [K10144; EC 2.3.2.27]
  TP73 (128061379): tumor protein p73 [K10148]
  CCND2 (128048410): G1/S-specific cyclin-D2 [K10151]
  CCND3 (128055411): G1/S-specific cyclin-D3 [K10152]
  TLR2 (128062410): toll-like receptor 2 [K10159]
  TLR4 (128052396): toll-like receptor 4 [K10160]
  TLR9 (128048083): toll-like receptor 9 [K10161]
  JAK1 (128044816): tyrosine-protein kinase JAK1 [K11217; EC 2.7.10.2]
  JAK3 (128051234): tyrosine-protein kinase JAK3 [K11218; EC 2.7.10.2]
  TYK2 (128050301): non-receptor tyrosine-protein kinase TYK2 isoform X1 [K11219; EC 2.7.10.2]
  STAT1 (128071221): signal transducer and activator of transcription 1-alpha/beta [K11220]
  STAT2 (128047300): signal transducer and activator of transcription 2 isoform X1 [K11221]
  128065012: signal transducer and activator of transcription 5A [K11223]
  STAT5B (128064838): signal transducer and activator of transcription 5B isoform X1 [K11224]
  TNFAIP3 (128053331): tumor necrosis factor alpha-induced protein 3 [K11859; EC 3.4.19.12]
  FCGR2B (128044371): low affinity immunoglobulin gamma Fc region receptor II-b [K12560]
  RIGI (128052481): antiviral innate immune response receptor RIG-I [K12646; EC 5.6.2.6]
  IFIH1 (128043437): interferon-induced helicase C domain-containing protein 1 [K12647; EC 5.6.2.6]
  MAVS (128057999): mitochondrial antiviral-signaling protein isoform X1 [K12648]
  ADAR (128044728): double-stranded RNA-specific adenosine deaminase isoform X1 [K12968; EC 3.5.4.37]
  BAK1 (128056082): bcl-2 homologous antagonist/killer isoform X1 [K14021]
  OAS2 (128062102): LOW QUALITY PROTEIN: 2'-5'-oligoadenylate synthase 2 [K14216; EC 2.7.7.84]
  128062104: LOW QUALITY PROTEIN: 2'-5'-oligoadenylate synthase 2-like [K14216; EC 2.7.7.84]
  OAS1 (128062341): 2'-5'-oligoadenylate synthase 1 [K14216; EC 2.7.7.84]
  128062381: 2'-5'-oligoadenylate synthase 1-like [K14216; EC 2.7.7.84]
  RACK1 (128050859): receptor of activated protein C kinase 1 [K14753]
  MX1 (128057016): interferon-induced GTP-binding protein Mx [K14754]
  MX2 (128057032): interferon-induced GTP-binding protein Mx [K14754]
  EIF2AK2 (128056687): interferon-induced, double-stranded RNA-activated protein kinase [K16195; EC 2.7.11.1]
  CBLB (128053306): E3 ubiquitin-protein ligase CBL-B [K22517; EC 2.3.2.27]
